Protein modification > glycosylation > N-linked glycosylation > dolichol-phosphate-linked oligosaccharide precursor assembly > alpha-1,2-mannosyltransferase (ALG9)
Chara braunii, MapMan bin assignment (PLAZA 5.0)

Identifier: 18.1.1.4.8
Parent bin: Protein modification > glycosylation > N-linked glycosylation > dolichol-phosphate-linked oligosaccharide precursor assembly

Genes assigned to this bin (1):
- CBR_g38668
